DNA damage response > nucleotide excision repair (NER) > multi-functional TFIIh complex > core module > subunit SSL1
Lotus japonicus, MapMan bin assignment (PLAZA 5.0)

Identifier: 14.6.3.2.2
Parent bin: DNA damage response > nucleotide excision repair (NER) > multi-functional TFIIh complex > core module

Genes assigned to this bin (1):
- Lj1g0025688
